One subsystem of 16bestgem Pylaiella littoralis, a genome-scale metabolic model of Pylaiella littoralis: 6 reactions and 25 genes.

1. RXN-21730
   D-sedoheptulose 7-phosphate + diphosphate ⇌ D-sedoheptulose 1,7-bisphosphate + phosphate + H+  (cytosol)
   Genes: (P_littoralis_Contig406_58_2) or (P_littoralis_Contig9_244_4 and P_littoralis_Contig13_107_3)

2. Sedoheptulose 1,7-bisphosphate D-glyceraldehyde-3-phosphate-lyase
   D-sedoheptulose 1,7-bisphosphate ⇌ glycerone phosphate + D-erythrose 4-phosphate  (cytosol)
   Genes: (P_littoralis_Contig391_48_1) or (P_littoralis_Contig52_3_1) or (P_littoralis_Contig301_7_1) or (P_littoralis_Contig85_112_2) or (P_littoralis_Contig100_25_3) or (P_littoralis_Contig1_283_1) or (P_littoralis_Contig87_170_2) or (P_littoralis_Contig391_10_3) or (P_littoralis_Contig449_11_2) or (P_littoralis_Contig44_64_4) or (P_littoralis_Contig85_112_2 and P_littoralis_Contig449_11_2) or (P_littoralis_Contig365_4_1) or (P_littoralis_Contig44_64_5 and P_littoralis_Contig44_64_4) or (P_littoralis_Contig391_10_3 and P_littoralis_Contig391_48_1) or (P_littoralis_Contig44_64_5) or (P_littoralis_Contig227_77_1)

3. D-Fructose 6-phosphate:D-glyceraldehyde-3-phosphate glycolaldehyde transferase
   D-erythrose 4-phosphate + D-xylulose 5-phosphate ⇌ β-D-fructofuranose 6-phosphate + D-glyceraldehyde 3-phosphate  (cytosol)
   Genes: (P_littoralis_Contig10_191_1) or (P_littoralis_Contig642_35_1) or (P_littoralis_Contig297_62_2) or (P_littoralis_Contig810_8_2)

4. Sedoheptulose-7-phosphate:D-glyceraldehyde-3-phosphate
   D-sedoheptulose 7-phosphate + D-glyceraldehyde 3-phosphate ⇌ D-ribose 5-phosphate + D-xylulose 5-phosphate  (cytosol)
   Genes: (P_littoralis_Contig10_191_1) or (P_littoralis_Contig642_35_1) or (P_littoralis_Contig297_62_2) or (P_littoralis_Contig810_8_2)

5. D-Ribose-5-phosphate ketol-isomerase
   D-ribose 5-phosphate ⇌ D-ribulose 5-phosphate  (cytosol)
   Genes: (P_littoralis_Contig126_53_1) or (P_littoralis_Contig9_69_2) or (P_littoralis_Contig194_61_1)

6. D-Ribulose-5-phosphate 3-epimerase
   D-ribulose 5-phosphate ⇌ D-xylulose 5-phosphate  (cytosol)
   Genes: (P_littoralis_Contig8_149_1) or (P_littoralis_Contig103_28_3) or (P_littoralis_Contig8_149_1 and P_littoralis_Contig103_28_3)

Genes: P_littoralis_Contig10_191_1, P_littoralis_Contig642_35_1, P_littoralis_Contig297_62_2, P_littoralis_Contig810_8_2, P_littoralis_Contig126_53_1, P_littoralis_Contig9_69_2, P_littoralis_Contig194_61_1, P_littoralis_Contig8_149_1, P_littoralis_Contig103_28_3, P_littoralis_Contig406_58_2, P_littoralis_Contig9_244_4, P_littoralis_Contig13_107_3, P_littoralis_Contig391_48_1, P_littoralis_Contig52_3_1, P_littoralis_Contig301_7_1, P_littoralis_Contig85_112_2, P_littoralis_Contig100_25_3, P_littoralis_Contig1_283_1, P_littoralis_Contig87_170_2, P_littoralis_Contig391_10_3, P_littoralis_Contig449_11_2, P_littoralis_Contig44_64_4, P_littoralis_Contig365_4_1, P_littoralis_Contig44_64_5, P_littoralis_Contig227_77_1

Subsystem: pentose phosphate pathway (non-oxidative branch) II